A KEGG organism pathway
Organism: Rhizobium croatiense (Prokaryotes > Bacteria > Alphaproteobacteria > Rhizobium)
The steps and any description are KEGG's general ones. This genome's genes are matched to them by orthology.

Reaction sequence 1
1) D-Glucose 1-phosphate => dTDP-glucose. dTTP + D-Glucose 1-phosphate <=> Diphosphate + dTDP-glucose (R02328, EC 2.7.7.24). Catalysed by glucose-1-phosphate thymidylyltransferase: rfbA (PYR68_05870).
2) dTDP-glucose => dTDP-4-oxo-6-deoxy-D-glucose. dTDP-glucose <=> dTDP-4-oxo-6-deoxy-D-glucose + H2O (R06513, EC 4.2.1.46). Catalysed by dTDP-glucose 4,6-dehydratase: rfbB (PYR68_05880).
3) dTDP-4-oxo-6-deoxy-D-glucose <=> dTDP-4-dehydro-beta-L-rhamnose (R06514, EC 5.1.3.13). Catalysed by dTDP-4-dehydrorhamnose 3,5-epimerase: rfbC (PYR68_05885).
4) dTDP-4-dehydro-beta-L-rhamnose => dTDP-L-rhamnose. dTDP-L-rhamnose + NADP+ <=> dTDP-4-dehydro-beta-L-rhamnose + NADPH + H+ (R02777, EC 1.1.1.133). Catalysed by dTDP-4-dehydrorhamnose reductase: rfbD (PYR68_05875).

This pathway is Polyketide sugar unit biosynthesis - Rhizobium croatiense.
KEGG pathway rct00523
Class: Metabolism > Metabolism of terpenoids and polyketides

Modules complete in this genome
- dTDP-L-Rha biosynthesis, Glc-1P => dTDP-L-Rha (M00793)
